A KEGG organism pathway
Organism: Pogonomyrmex barbatus (red harvester ant) (Eukaryotes > Animals > Insects > Hymenoptera)
Genes are placed on KEGG's reference pathway by orthology. The organism may not use every step.

## Genes
- Ogg1 (105430363): N-glycosylase/DNA lyase isoform X1 [K03660; EC 3.2.2.-, 4.2.99.18]
- Nthl1 (105430525): endonuclease III-like protein 1 [K10773; EC 3.2.2.-, 4.2.99.18]
- Smug (105424937): single-strand selective monofunctional uracil DNA glycosylase [K10800; EC 3.2.2.-]
- 105424491: DNA-3-methyladenine glycosylase-like [K03652; EC 3.2.2.21]
- 105424915: uncharacterized protein LOC105424915 [K20813; EC 3.2.2.29]
- 105427395: atrophin-1-like [K20813; EC 3.2.2.29]
- Tdg (105427396): uncharacterized protein LOC105427396 [K20813; EC 3.2.2.29]
- Rrp1 (105428411): DNA-(apurinic or apyrimidinic site) lyase [K10771; EC 3.1.11.2]
- PNKP (105426415): uncharacterized protein F21D5.5 isoform X1 [K08073; EC 3.1.3.32, 2.7.1.78]
- gkt (105428326): probable tyrosyl-DNA phosphodiesterase [K10862; EC 3.1.4.-]
- 105433787: DNA polymerase beta-like [K02330; EC 2.7.7.7, 4.2.99.-]
- 105434110: LOW QUALITY PROTEIN: high mobility group protein DSP1-like [K10802]
- Parp1 (105430457): LOW QUALITY PROTEIN: poly [ADP-ribose] polymerase-like [K24070; EC 2.4.2.30]
- 105425911: uncharacterized protein LOC105425911 isoform X1 [K07759; EC 3.2.1.143]
- 105426702: poly(ADP-ribose) glycohydrolase-like isoform X1 [K07759; EC 3.2.1.143]
- 105430396: poly(ADP-ribose) glycohydrolase ARH3-like [K11687; EC 3.2.1.143]
- Aptx (105426048): aprataxin [K10863; EC 3.6.1.70, 3.6.1.71, 3.6.1.72]
- XRCC1 (105424387): DNA repair protein XRCC1 [K10803]
- tam (105421958): DNA polymerase subunit gamma-1, mitochondrial isoform X1 [K02332; EC 2.7.7.7]
- DNApol-gamma35 (105426811): DNA polymerase subunit gamma-2, mitochondrial [K02333]
- DNAlig3 (105426006): LOW QUALITY PROTEIN: DNA ligase 3 [K10776; EC 6.5.1.1]
- PolD1 (105432622): DNA polymerase delta catalytic subunit isoform X1 [K02327; EC 2.7.7.7]
- 105423355: DNA polymerase delta subunit 2-like [K02328]
- 105432867: DNA polymerase delta small subunit-like [K02328]
- 105433268: DNA polymerase delta subunit 3-like [K03504]
- DNApol-epsilon255 (105431386): LOW QUALITY PROTEIN: DNA polymerase epsilon catalytic subunit [K02324; EC 2.7.7.7]
- DNApol-epsilon58 (105430355): DNA polymerase epsilon subunit 2 [K02325; EC 2.7.7.7]
- Chrac-14 (105427488): DNA polymerase epsilon subunit 3 [K02326; EC 2.7.7.7]
- PolE4 (105423637): DNA polymerase epsilon subunit 4 isoform X1 [K03506; EC 2.7.7.7]
- PCNA (105430424): proliferating cell nuclear antigen [K04802]
- Gnf1 (105423691): replication factor [K10754]

Name of this pathway: Base excision repair - Pogonomyrmex barbatus (red harvester ant)
KEGG pathway pbar03410
Class: Genetic Information Processing > Replication and repair

Base excision repair (BER) is the predominant DNA damage repair pathway for the processing of small base lesions, derived from oxidation and alkylation damages. BER is normally defined as DNA repair initiated by lesion-specific DNA glycosylases and completed by either of the two sub-pathways: short-patch BER where only one nucleotide is replaced and long-patch BER where 2-13 nucleotides are replaced. Each sub-pathway of BER relies on the formation of protein complexes that assemble at the site of the DNA lesion and facilitate repair in a coordinated fashion. This process of complex formation appears to provide an increase in specificity and efficiency to the BER pathway, thereby facilitating the maintenance of genome integrity by preventing the accumulation of highly toxic repair intermediates.
